Pathway: Phenylalanine metabolism - Burkholderia orbicola
KEGG pathway bcm00360
Organism: Burkholderia orbicola (Prokaryotes > Bacteria > Betaproteobacteria > Burkholderia)
The steps and any description are KEGG's general ones. This genome's genes are matched to them by orthology.
Class: Metabolism > Amino acid metabolism

Phenylacetate degradation, phenylaxetate => acetyl-CoA/succinyl-CoA (module M00878, partly present)
1) Phenylacetic acid => Phenylacetyl-CoA. ATP + Phenylacetic acid + CoA <=> AMP + Diphosphate + Phenylacetyl-CoA (R02539, EC 6.2.1.30). Catalysed by phenylacetate-CoA ligase: Bcenmc03_0511, Bcenmc03_5775.
2) Phenylacetyl-CoA => 2-(1,2-Epoxy-1,2-dihydrophenyl)acetyl-CoA. Phenylacetyl-CoA + Oxygen + NADPH + H+ <=> 2-(1,2-Epoxy-1,2-dihydrophenyl)acetyl-CoA + H2O + NADP+ (R09838, EC 1.14.13.149). Catalysed by ring-1,2-phenylacetyl-CoA epoxidase subunit PaaA: Bcenmc03_0310; ring-1,2-phenylacetyl-CoA epoxidase subunit PaaB: Bcenmc03_0309; ring-1,2-phenylacetyl-CoA epoxidase subunit PaaC: Bcenmc03_0308; ring-1,2-phenylacetyl-CoA epoxidase subunit PaaD: Bcenmc03_0307; ring-1,2-phenylacetyl-CoA epoxidase subunit PaaE: Bcenmc03_0306.
3) 2-(1,2-Epoxy-1,2-dihydrophenyl)acetyl-CoA <=> 2-Oxepin-2(3H)-ylideneacetyl-CoA (R09837, EC 5.3.3.18). Catalysed by 2-(1,2-epoxy-1,2-dihydrophenyl)acetyl-CoA isomerase: Bcenmc03_0513, Bcenmc03_6880.
4) 2-Oxepin-2(3H)-ylideneacetyl-CoA => 3-Oxo-5,6-dehydrosuberyl-CoA semialdehyde. Reaction R09836. No gene is listed for this step.
5) 3-Oxo-5,6-dehydrosuberyl-CoA semialdehyde => 3-Oxo-5,6-dehydrosuberyl-CoA. Reaction R09820. No gene is listed for this step.
6) 3-Oxo-5,6-dehydrosuberyl-CoA => 5-Carboxy-2-pentenoyl-CoA. 3-Oxo-5,6-dehydrosuberyl-CoA + CoA <=> 5-Carboxy-2-pentenoyl-CoA + Acetyl-CoA (R09839, EC 2.3.1.223). Catalysed by 2-(1,2-epoxy-1,2-dihydrophenyl)acetyl-CoA isomerase: Bcenmc03_0513, Bcenmc03_6880.
7) 5-Carboxy-2-pentenoyl-CoA => (3S)-3-Hydroxyadipyl-CoA. 5-Carboxy-2-pentenoyl-CoA + H2O <=> (3S)-3-Hydroxyadipyl-CoA (R06942, EC 4.2.1.17). Catalysed by enoyl-CoA hydratase: Bcenmc03_0516, Bcenmc03_6902.
8) (3S)-3-Hydroxyadipyl-CoA => 3-Oxoadipyl-CoA. (3S)-3-Hydroxyadipyl-CoA + NAD+ <=> 3-Oxoadipyl-CoA + NADH + H+ (R06941, EC 1.1.1.157). Catalysed by 3-hydroxybutyryl-CoA dehydrogenase: Bcenmc03_3893, Bcenmc03_5774, Bcenmc03_6769.
9) 3-Oxoadipyl-CoA => Succinyl-CoA. Reaction R00829. No gene is listed for this step.

Further reactions
trans-Cinnamate => cis-3-(3-Carboxyethenyl)-3,5-cyclohexadiene-1,2-diol. trans-Cinnamate + Oxygen + NADH + H+ <=> cis-3-(3-Carboxyethenyl)-3,5-cyclohexadiene-1,2-diol + NAD+ (R06783, EC 1.14.12.19). Catalysed by 3-phenylpropionate/trans-cinnamate dioxygenase ferredoxin reductase component: Bcenmc03_2709, Bcenmc03_5601, Bcenmc03_6887; 3-phenylpropionate/trans-cinnamate dioxygenase ferredoxin component: Bcenmc03_2710, Bcenmc03_5589.
trans-3-Hydroxycinnamate => trans-2,3-Dihydroxycinnamate. trans-3-Hydroxycinnamate + Oxygen + NADH + H+ <=> trans-2,3-Dihydroxycinnamate + H2O + NAD+ (R06787, EC 1.14.13.127). Catalysed by 3-(3-hydroxy-phenyl)propionate hydroxylase: Bcenmc03_0786, Bcenmc03_4404.
3-(3-Hydroxyphenyl)propanoic acid => 3-(2,3-Dihydroxyphenyl)propanoate. 3-(3-Hydroxyphenyl)propanoic acid + Oxygen + NADH + H+ <=> 3-(2,3-Dihydroxyphenyl)propanoate + H2O + NAD+ (R06786, EC 1.14.13.127). Catalysed by 3-(3-hydroxy-phenyl)propionate hydroxylase: Bcenmc03_0786, Bcenmc03_4404.
Phenylpropanoate => cis-3-(Carboxy-ethyl)-3,5-cyclo-hexadiene-1,2-diol. Phenylpropanoate + Oxygen + NADH + H+ <=> cis-3-(Carboxy-ethyl)-3,5-cyclo-hexadiene-1,2-diol + NAD+ (R06782, EC 1.14.12.19). Catalysed by 3-phenylpropionate/trans-cinnamate dioxygenase ferredoxin reductase component: Bcenmc03_2709, Bcenmc03_5601, Bcenmc03_6887; 3-phenylpropionate/trans-cinnamate dioxygenase ferredoxin component: Bcenmc03_2710, Bcenmc03_5589.
Phenylacetyl-CoA => Phenylacetic acid. Phenylacetyl-CoA + H2O <=> Phenylacetic acid + CoA (R09840, EC 3.1.2.-). Catalysed by acyl-CoA thioesterase: Bcenmc03_0512.
Phenyllactate <=> Phenylpyruvate. Phenyllactate + NAD+ <=> Phenylpyruvate + NADH + H+ (R01370, EC 1.1.1.237). Catalysed by hydroxycarboxylate dehydrogenase B: Bcenmc03_5376.
Phenylpyruvate <=> L-Phenylalanine. L-Phenylalanine + 2-Oxoglutarate <=> Phenylpyruvate + L-Glutamate (R00694, EC 2.6.1.57, 2.6.1.9). Catalysed by histidinol-phosphate aminotransferase: Bcenmc03_0405, Bcenmc03_2816; aromatic-amino-acid transaminase: Bcenmc03_2235, Bcenmc03_6004.
D-Phenylalanine => Phenylpyruvate. D-Phenylalanine + H2O + Quinone <=> Phenylpyruvate + Ammonia + Hydroquinone (R01374, EC 1.4.5.1). Catalysed by D-amino-acid dehydrogenase: Bcenmc03_0385, Bcenmc03_1023, Bcenmc03_6239.
Phenylpyruvate => 2-Hydroxyphenylacetate. Phenylpyruvate + Oxygen <=> 2-Hydroxyphenylacetate + CO2 (R01372, EC 1.13.11.27). Catalysed by 4-hydroxyphenylpyruvate dioxygenase: Bcenmc03_0301, Bcenmc03_5960.
Phenylacetaldehyde <=> Phenylacetic acid. Phenylacetaldehyde + NAD+ + H2O <=> Phenylacetic acid + NADH + H+ (R02536, EC 1.2.1.39). Catalysed by phenylacetaldehyde dehydrogenase: Bcenmc03_4503, Bcenmc03_5228, Bcenmc03_5502.
D-Phenylalanine <=> Phenylpyruvate. D-Phenylalanine + 2-Oxoglutarate <=> Phenylpyruvate + D-Glutamate (R01582, EC 2.6.1.21). Catalysed by D-alanine transaminase: Bcenmc03_2902.
2-Phenylacetamide => Phenylacetic acid. 2-Phenylacetamide + H2O <=> Phenylacetic acid + Ammonia (R02540, EC 3.5.1.4). Catalysed by amidase: Bcenmc03_0257, Bcenmc03_3230, Bcenmc03_3908, Bcenmc03_4006, Bcenmc03_5611, Bcenmc03_5675.
L-Phenylalanine => N-Acetyl-L-phenylalanine. Acetyl-CoA + L-Phenylalanine <=> CoA + N-Acetyl-L-phenylalanine (R00693, EC 2.3.1.53). Catalysed by L-phenylalanine/L-methionine N-acetyltransferase: Bcenmc03_4739.
L-Phenylalanine => 2-Phenylacetamide. L-Phenylalanine + Oxygen <=> 2-Phenylacetamide + CO2 (R00698, EC 1.11.1.21). Catalysed by catalase-peroxidase: Bcenmc03_0694, Bcenmc03_5078.
Phenethylamine <=> Phenylacetaldehyde. Phenethylamine + Oxygen + H2O <=> Phenylacetaldehyde + Ammonia + Hydrogen peroxide (R02613, EC 1.4.3.4). Catalysed by monoamine oxidase: Bcenmc03_4356, Bcenmc03_4367.
L-Phenylalanine => L-Tyrosine. Tetrahydrobiopterin + L-Phenylalanine + Oxygen <=> Dihydrobiopterin + L-Tyrosine + H2O (R01795, EC 1.14.16.1). Catalysed by phenylalanine-4-hydroxylase: Bcenmc03_0096.
Phenyllactate <=> Phenylpyruvate. Phenyllactate + NADP+ <=> Phenylpyruvate + NADPH + H+ (R01371, EC 1.1.1.237). Catalysed by hydroxycarboxylate dehydrogenase B: Bcenmc03_5376.
Phenylethyl alcohol <=> Phenylacetaldehyde. Phenylethyl alcohol + NAD+ <=> Phenylacetaldehyde + NADH + H+ (R02611, EC 1.1.1.90). Catalysed by aryl-alcohol dehydrogenase: Bcenmc03_6119.

Compounds on the reference map, across all species
Pyruvate; Acetyl-CoA; Succinate; L-Phenylalanine; L-Tyrosine; Acetaldehyde; Succinyl-CoA; Fumarate; Phenylpyruvate; trans-Cinnamate; Benzoyl-CoA; Phenylacetyl-CoA; 2-Hydroxy-2,4-pentadienoate; Phenylacetaldehyde; 4-Hydroxyphenylacetate; 3-(2-Hydroxyphenyl)propanoate; trans-2-Hydroxycinnamate; alpha-Oxo-benzeneacetic acid; 3-Oxoadipyl-CoA; D-Phenylalanine; 2-Phenylacetamide; 2-Hydroxy-3-phenylpropenoate; N-Acetyl-L-phenylalanine; 4-Hydroxy-2-oxopentanoate; 3-(2,3-Dihydroxyphenyl)propanoate; Phenylacetylglutamine; 2-Hydroxy-6-oxonona-2,4-diene-1,9-dioate; Phenethylamine; 3-Hydroxyphenylacetate; Phenylacetylglycine; Phenyllactate; Phenylpropanoate; 2-Hydroxyphenylacetate; Phenylethyl alcohol; 2,6-Dihydroxyphenylacetate; Phenylacetic acid; 3-(3-Hydroxyphenyl)propanoic acid; cis-3-(Carboxy-ethyl)-3,5-cyclo-hexadiene-1,2-diol; trans-3-Hydroxycinnamate; cis-3-(3-Carboxyethenyl)-3,5-cyclohexadiene-1,2-diol; trans-2,3-Dihydroxycinnamate; 2-Hydroxy-6-ketononatrienedioate; 5-Carboxy-2-pentenoyl-CoA; (3S)-3-Hydroxyadipyl-CoA; Phenylglyoxylyl-CoA; 3-Oxo-5,6-dehydrosuberyl-CoA; 3-Oxo-5,6-dehydrosuberyl-CoA semialdehyde; 2-Oxepin-2(3H)-ylideneacetyl-CoA; 2-(1,2-Epoxy-1,2-dihydrophenyl)acetyl-CoA

Related pathways
Glycolysis / Gluconeogenesis; Citrate cycle (TCA cycle); Tyrosine metabolism; Benzoate degradation; Phenylalanine, tyrosine and tryptophan biosynthesis; Styrene degradation
